Organism: Acer truncatum
Source: MapMan bin assignment (PLAZA 5.0)

Genes assigned to this bin (4):
Atru.chr6.1157, Atru.chr5.84, Atru.chr6.1969, Atru.chr6.1142

MapMan bin: Multi-process regulation > Programmed Cell Death (PCD) system > vacuole-mediated cell death > metacaspase-like regulator (MCP1)
Identifier: 27.2.4.2
Parent bin: Multi-process regulation > Programmed Cell Death (PCD) system > vacuole-mediated cell death
